L-homocysteine biosynthesis in Pseudomonas aeruginosa

Class: Amino-acid biosynthesis. Proteins placed by automatic annotation (unreviewed entries).

Sub-pathway: L-homocysteine from S-adenosyl-L-homocysteine
Step 1 of 1: adenosylhomocysteinase (EC 3.13.2.1). Genes: sahH (K7QUT8)
  S-adenosyl-L-homocysteine + H2O = L-homocysteine + adenosine [RHEA:21708]
